Pathway: Type I diabetes mellitus - Loxodonta africana (African savanna elephant)
KEGG pathway lav04940
Organism: Loxodonta africana (African savanna elephant) (Eukaryotes > Animals > Mammals > Proboscidea)
The steps and any description are KEGG's general ones. This genome's genes are matched to them by orthology.
Class: Human Diseases > Endocrine and metabolic disease

Type I diabetes mellitus is a disease that results from autoimmune destruction of the insulin-producing beta-cells. Certain beta-cell proteins act as autoantigens after being processed by antigen-presenting cell (APC), such as macrophages and dendritic cells, and presented in a complex with MHC-II molecules on the surface of the APC. Then immunogenic signals from APC activate CD4+ T cells, predominantly of the Th1 subset. Antigen-activated Th1 cells produce IL-2 and IFNgamma. They activate macrophages and cytotoxic CD8+ T cells, and these effector cells may kill islet beta-cells by one or both of two types of mechanisms: (1) direct interactions of antigen-specific cytotoxic T cells with a beta-cell autoantigen-MHC-I complex on the beta-cell, and (2) non-specific inflammatory mediators, such as free radicals/oxidants and cytokines (IL-1, TNFalpha, TNFbeta, IFNgamma). Type I diabetes is a polygenic disease. One of the principle determining genetic factors in diabetes incidence is the inheritance of mutant MHC-II alleles. Another plausible candidate gene is the insulin gene.

## Interactions and regulation (reference wiring, genes placed by orthology)
Key: -> activation, -| inhibition, => induced expression, =| repressed expression, --- binding, -+- dissociation, ..> indirect effect, -/- lost interaction, ... state change.
CD80/CD86 -> CD28
100659676 [MHC2] group (100659676 [MHC2], 100662176 [MHC2], 100664409 [MHC2], 100664981 [MHC2], 100665266 [MHC2], 100665293 [MHC2], 100665550 [MHC2], 100665834 [MHC2], 100665860 [MHC2], 100666146 [MHC2], 100667002 [MHC2], 100668794 [MHC2], 100669075 [MHC2], 100671798 [MHC2], 100671834 [MHC2], 100672091 [MHC2], 100672379 [MHC2], 100672669 [MHC2], 100673529 [MHC2], 100673824 [MHC2], 100674958 [MHC2], 100675445 [MHC2], 100675728 [MHC2], 111748122 [MHC2], 111748125 [MHC2]) -> 100676739 [TRBV]/111749403 [TRBV]
100653700 [MHC1] group (100653700 [MHC1], 100655144 [MHC1], 100656828 [MHC1], 100657492 [MHC1], 100659386 [MHC1], 100661889 [MHC1], 100662084 [MHC1], 100664043 [MHC1], 100664893 [MHC1], 100666034 [MHC1], 100666699 [MHC1], 100667271 [MHC1], 100667840 [MHC1], 100669340 [MHC1], 100676481 [MHC1], 100676584 [MHC1], 100676766 [MHC1]) -> 100676739 [TRBV]/111749403 [TRBV]
FASLG -> FAS

## Genes
CPE (100673979): carboxypeptidase E [K01294; EC 3.4.17.10]
100653795: granzyme-like protein 2 [K01353; EC 3.4.21.79]
100654077: LOW QUALITY PROTEIN: granzyme-like protein 2 [K01353; EC 3.4.21.79]
100655496: granzyme B-like isoform X1 [K01353; EC 3.4.21.79]
100659417: granzyme B-like [K01353; EC 3.4.21.79]
100676656: mast cell protease 8-like [K01353; EC 3.4.21.79]
100677226: granzyme-like protein 2 [K01353; EC 3.4.21.79]
100677506: granzyme-like protein 2 [K01353; EC 3.4.21.79]
100677788: granzyme-like protein 2 [K01353; EC 3.4.21.79]
104847000: granzyme-like protein 2 [K01353; EC 3.4.21.79]
100662733: glutamate decarboxylase 1-like [K01580; EC 4.1.1.15]
GAD1 (100666234): glutamate decarboxylase 1 isoform X1 [K01580; EC 4.1.1.15]
GAD2 (100667678): LOW QUALITY PROTEIN: glutamate decarboxylase 2 [K01580; EC 4.1.1.15]
TNF (100677125): tumor necrosis factor isoform X2 [K03156]
HSPD1 (100665291): 60 kDa heat shock protein, mitochondrial [K04077; EC 5.6.1.7]
IL1A (100675032): interleukin-1 alpha [K04383]
FASLG (100662586): tumor necrosis factor ligand superfamily member 6 [K04389]
FAS (100657715): tumor necrosis factor receptor superfamily member 6 isoform X1 [K04390]
IL1B (100674746): interleukin-1 beta [K04519]
INS (100661112): insulin [K04526]
IFNG (100663285): interferon gamma [K04687]
IL12A (100665137): interleukin-12 subunit alpha [K05406]
CD80 (100661159): T-lymphocyte activation antigen CD80 [K05412]
CD86 (100656594): T-lymphocyte activation antigen CD86 isoform X1 [K05413]
IL12B (100657211): interleukin-12 subunit beta [K05425]
IL2 (100656398): interleukin-2 [K05429]
LTA (100677409): lymphotoxin-alpha [K05468]
CD28 (100661033): T-cell-specific surface glycoprotein CD28 isoform X1 [K06470]
100653700: HLA class I histocompatibility antigen, A-11 alpha chain-like [K06751]
100655144: HLA class I histocompatibility antigen, B-37 alpha chain-like [K06751]
100656828: HLA class I histocompatibility antigen, B-67 alpha chain-like isoform X1 [K06751]
100657492: HLA class I histocompatibility antigen, A-11 alpha chain-like isoform X2 [K06751]
100659386: HLA class I histocompatibility antigen, B-39 alpha chain-like [K06751]
100661889: HLA class I histocompatibility antigen, B-37 alpha chain-like [K06751]
100662084: HLA class I histocompatibility antigen, A-11 alpha chain-like [K06751]
100664043: patr class I histocompatibility antigen, A-5 alpha chain-like isoform X1 [K06751]
100664893: HLA class I histocompatibility antigen, A-3 alpha chain-like [K06751]
100666034: HLA class I histocompatibility antigen, Cw-3 alpha chain-like isoform X1 [K06751]
100666699: HLA class I histocompatibility antigen, A-3 alpha chain-like isoform X1 [K06751]
100667271: patr class I histocompatibility antigen, A-2 alpha chain-like [K06751]
100667840: HLA class I histocompatibility antigen, B-40 alpha chain-like isoform X1 [K06751]
100669340: H-2 class I histocompatibility antigen, Q10 alpha chain-like isoform X1 [K06751]
100676481: HLA class I histocompatibility antigen, alpha chain G-like isoform X1 [K06751]
100676584: LOW QUALITY PROTEIN: class I histocompatibility antigen, Gogo-B*0101 alpha chain-like [K06751]
100676766: HLA class I histocompatibility antigen, A-3 alpha chain-like isoform X1 [K06751]
100659676: DLA class II histocompatibility antigen, DR-1 beta chain-like [K06752]
100662176: HLA class II histocompatibility antigen, DP alpha 1 chain-like isoform X4 [K06752]
100664409: HLA class II histocompatibility antigen, DQ alpha 2 chain-like [K06752]
100664981: LOW QUALITY PROTEIN: HLA class II histocompatibility antigen, DR alpha chain-like [K06752]
100665266: LOW QUALITY PROTEIN: mamu class II histocompatibility antigen, DR alpha chain-like [K06752]
100665293: HLA class II histocompatibility antigen, DRB1-4 beta chain-like [K06752]
100665550: LOW QUALITY PROTEIN: HLA class II histocompatibility antigen, DR alpha chain-like [K06752]
100665834: DLA class II histocompatibility antigen, DR-1 beta chain-like [K06752]
100665860: DLA class II histocompatibility antigen, DR-1 beta chain-like [K06752]
100666146: HLA class II histocompatibility antigen, DR alpha chain-like [K06752]
100667002: LOW QUALITY PROTEIN: HLA class II histocompatibility antigen, DR alpha chain-like [K06752]
100668794: HLA class II histocompatibility antigen, DQ beta 2 chain-like isoform X2 [K06752]
100669075: LOW QUALITY PROTEIN: HLA class II histocompatibility antigen, DQ beta 1 chain-like [K06752]
100671798: LOW QUALITY PROTEIN: HLA class II histocompatibility antigen, DP alpha 1 chain [K06752]
100671834: HLA class II histocompatibility antigen, DP beta 1 chain-like [K06752]
100672091: HLA class II histocompatibility antigen, DO alpha chain isoform X1 [K06752]
100672379: HLA class II histocompatibility antigen, DM alpha chain [K06752]
100672669: HLA class II histocompatibility antigen, DM beta chain isoform X1 [K06752]
100673529: HLA class II histocompatibility antigen, DO beta chain [K06752]
100673824: HLA class II histocompatibility antigen, DQ beta 2 chain-like [K06752]
100674958: mamu class II histocompatibility antigen, DR alpha chain [K06752]
100675445: LOW QUALITY PROTEIN: HLA class II histocompatibility antigen, DR alpha chain-like [K06752]
100675728: DLA class II histocompatibility antigen, DR-1 beta chain-like [K06752]
111748122: SLA class II histocompatibility antigen, DQ haplotype C beta chain-like [K06752]
111748125: HLA class II histocompatibility antigen, DP beta 1 chain-like [K06752]
PTPRN (100659790): receptor-type tyrosine-protein phosphatase-like N isoform X2 [K07817; EC 3.1.3.48]
PTPRN2 (100671796): receptor-type tyrosine-protein phosphatase N2 [K07817; EC 3.1.3.48]
PRF1 (100655156): perforin 1 [K07818]
100676739: T-cell receptor beta chain V region [K10785]
111749403: T-cell receptor beta chain V region [K10785]
ICA1 (100663216): islet cell auto antigen 1 [K19863]
